A KEGG organism pathway
Organism: Poecilia mexicana (shortfin molly) (Eukaryotes > Animals > Fishes > other Teleostei)
Projected from a reference pathway through KEGG orthologs, so not all of it need apply to this organism.

[Genes]
nradd (106906617): tumor necrosis factor receptor superfamily member 16-like [K02583]
ngfra (106931610): tumor necrosis factor receptor superfamily member 16-like [K02583]
ngfrb (106933982): tumor necrosis factor receptor superfamily member 16 [K02583]
106920496: membrane cofactor protein-like [K04007]
106920497: C4b-binding protein alpha chain-like isoform X1 [K04007]
106920499: membrane cofactor protein-like isoform X1 [K04007]
chrna1 (106903262): LOW QUALITY PROTEIN: acetylcholine receptor subunit alpha [K04803]
ncam1a (106904476): neural cell adhesion molecule 1-like isoform X1 [K06491]
ncam3 (106905857): neural cell adhesion molecule 1-like isoform X1 [K06491]
ncam1b (106917724): neural cell adhesion molecule 1 isoform X1 [K06491]
ncam2a (106918138): neural cell adhesion molecule 2 isoform X1 [K06491]
106903375: CD209 antigen-like protein A [K06563]
106919134: CD209 antigen-like protein C [K06563]
106922972: C-type lectin domain family 4 member M-like [K06563]
npc1 (106924543): Niemann-Pick C1 protein [K12385]

Name of this pathway: Virion - Ebolavirus, Lyssavirus and Morbillivirus - Poecilia mexicana (shortfin molly)
KEGG pathway pmei03265
Class: Genetic Information Processing > Information processing in viruses
